Protoporphyrin-IX biosynthesis in Qipengyuania nanhaisediminis

Class: Porphyrin-containing compound metabolism. Proteins placed by automatic annotation (unreviewed entries).

Sub-pathway: 5-aminolevulinate from glycine
Step 1 of 1: 5-aminolevulinate synthase (EC 2.3.1.37). Genes: SAMN04488060_2640 (A0A1I5PV74)
  succinyl-CoA + glycine + H(+) = 5-aminolevulinate + CO2 + CoA [RHEA:12921]

Sub-pathway: coproporphyrinogen-III from 5-aminolevulinate
Step 1 of 4: porphobilinogen synthase (EC 4.2.1.24). Genes: SAMN04488060_0572 (A0A1I5KWF5)
  2 5-aminolevulinate = porphobilinogen + 2 H2O + H(+) [RHEA:24064]
Step 2 of 4: hydroxymethylbilane synthase (EC 2.5.1.61). Genes: SAMN04488060_2028 (A0A1I5NR31)
  4 porphobilinogen + H2O = hydroxymethylbilane + 4 NH4(+) [RHEA:13185]
Step 4 of 4: uroporphyrinogen decarboxylase (EC 4.1.1.37). Genes: hemE (SAMN04488060_0546, A0A1I5KWC8)
  uroporphyrinogen III + 4 H(+) = coproporphyrinogen III + 4 CO2 [RHEA:19865]

Sub-pathway: protoporphyrinogen-IX from coproporphyrinogen-III (AdoMet route)
Step 1 of 1: coproporphyrinogen dehydrogenase (EC 1.3.98.3). Genes: SAMN04488060_1842 (A0A1I5NGK9)
  coproporphyrinogen III + 2 S-adenosyl-L-methionine = protoporphyrinogen IX + 2 5'-deoxyadenosine + 2 L-methionine + 2 CO2 [RHEA:15425]

Sub-pathway: protoporphyrin-IX from protoporphyrinogen-IX
Step 1 of 1. Genes: SAMN04488060_0547 (A0A1I5KWE7)
  protoporphyrinogen IX + 3 A = protoporphyrin IX + 3 AH2 [RHEA:62000]
